A KEGG organism pathway
Organism: Alteromonas naphthalenivorans (Prokaryotes > Bacteria > other Gammaproteobacteria > Alteromonas)
Derived from the reference map by orthology, which does not show that the pathway is active here.

Reaction sequence 1
1. Acetyl-CoA <=> Acetyl phosphate. Acetyl-CoA + Orthophosphate <=> CoA + Acetyl phosphate (R00230, EC 2.3.1.8). Catalysed by phosphate acetyltransferase: ambt_11425.
2. Acetyl phosphate <=> Acetate. ATP + Acetate <=> ADP + Acetyl phosphate (R00315, EC 2.7.2.1). Catalysed by acetate kinase: ambt_11430.

Reaction sequence 2 (genes listed for only part of it)
1. Acetyl-CoA => Pyruvate. Reaction R01196 or R10866. No gene is listed for this step.
2. Pyruvate => Phosphoenolpyruvate. ATP + Pyruvate + H2O <=> AMP + Phosphoenolpyruvate + Orthophosphate (R00199, EC 2.7.9.2). Catalysed by pyruvate, water dikinase: ambt_09865.
3. Phosphoenolpyruvate => Oxaloacetate. Orthophosphate + Oxaloacetate <=> H2O + Phosphoenolpyruvate + CO2 (R00345, EC 4.1.1.31). Catalysed by phosphoenolpyruvate carboxylase: ambt_00430.
4. Oxaloacetate => (S)-Malate. (S)-Malate + NAD+ <=> Oxaloacetate + NADH + H+ (R00342, EC 1.1.1.37). Catalysed by malate dehydrogenase: ambt_00415.
5. (S)-Malate <=> Fumarate. (S)-Malate <=> Fumarate + H2O (R01082, EC 4.2.1.2). Catalysed by fumarate hydratase, class I: ambt_07950; fumarate hydratase, class II: ambt_01545.
6. Fumarate <=> Succinate. Quinone + Succinate <=> Hydroquinone + Fumarate (R02164, EC 1.3.5.1). Catalysed by succinate dehydrogenase flavoprotein subunit: sdhA (ambt_07565); succinate dehydrogenase iron-sulfur subunit: ambt_07570; succinate dehydrogenase cytochrome b subunit: ambt_07555; succinate dehydrogenase membrane anchor subunit: ambt_07560.
7. Succinate => Succinyl-CoA. ATP + Succinate + CoA <=> ADP + Orthophosphate + Succinyl-CoA (R00405, EC 6.2.1.5). Catalysed by succinyl-CoA synthetase alpha subunit: ambt_07590; succinyl-CoA synthetase beta subunit: ambt_07585.
8. Succinyl-CoA => 2-Oxoglutarate. Reaction R01197. No gene is listed for this step.
9. 2-Oxoglutarate => Isocitrate. Isocitrate + NADP+ <=> 2-Oxoglutarate + CO2 + NADPH + H+ (R00267, EC 1.1.1.42). Catalysed by isocitrate dehydrogenase: ambt_09670.
10. Isocitrate => cis-Aconitate. Isocitrate <=> cis-Aconitate + H2O (R01900, EC 4.2.1.3). Catalysed by aconitate hydratase: ambt_16560; aconitate hydratase 2 / 2-methylisocitrate dehydratase: ambt_14830, ambt_14840.
11. cis-Aconitate => Citrate. Citrate <=> cis-Aconitate + H2O (R01325, EC 4.2.1.3). Catalysed by aconitate hydratase: ambt_16560; aconitate hydratase 2 / 2-methylisocitrate dehydratase: ambt_14830, ambt_14840.
12. Citrate => (3S)-Citryl-CoA. Reaction R01322. No gene is listed for this step.
13. (3S)-Citryl-CoA => Oxaloacetate + Acetyl-CoA. Reaction R00354. No gene is listed for this step.

Further reactions
* Acetyl-CoA => Malonyl-CoA. ATP + Acetyl-CoA + HCO3- <=> ADP + Orthophosphate + Malonyl-CoA (R00742, EC 6.4.1.2). Catalysed by acetyl-CoA carboxylase, biotin carboxylase subunit: ambt_21045; acetyl-CoA carboxylase carboxyl transferase subunit alpha: ambt_13630; acetyl-CoA carboxylase carboxyl transferase subunit beta: ambt_05065; acetyl-CoA carboxylase biotin carboxyl carrier protein: ambt_21040.
* Acetoacetyl-CoA => Acetyl-CoA. 2 Acetyl-CoA <=> CoA + Acetoacetyl-CoA (R00238, EC 2.3.1.16, 2.3.1.9). Catalysed by acetyl-CoA C-acetyltransferase: ambt_10270, ambt_06580.
* 10-Formyltetrahydrofolate => 5,10-Methenyltetrahydrofolate. 5,10-Methenyltetrahydrofolate + H2O <=> 10-Formyltetrahydrofolate + H+ (R01655, EC 3.5.4.9). Catalysed by methylenetetrahydrofolate dehydrogenase (NADP+) / methenyltetrahydrofolate cyclohydrolase: ambt_04050.
* 5,10-Methenyltetrahydrofolate => 5,10-Methylenetetrahydrofolate. 5,10-Methylenetetrahydrofolate + NADP+ <=> 5,10-Methenyltetrahydrofolate + NADPH (R01220, EC 1.5.1.5). Catalysed by methylenetetrahydrofolate dehydrogenase (NADP+) / methenyltetrahydrofolate cyclohydrolase: ambt_04050.
* 5,10-Methylenetetrahydrofolate => 5-Methyltetrahydrofolate. 5-Methyltetrahydrofolate + NAD+ <=> 5,10-Methylenetetrahydrofolate + NADH + H+ (R07168, EC 1.5.1.54). Catalysed by methylenetetrahydrofolate reductase (NADH): ambt_19385.
* Acetate => Acetyl-CoA. ATP + Acetate + CoA <=> AMP + Diphosphate + Acetyl-CoA (R00235, EC 6.2.1.1). Catalysed by acetyl-CoA synthetase: ambt_00275.

Name of this pathway: Carbon fixation pathways in prokaryotes - Alteromonas naphthalenivorans
KEGG pathway alt00720
Class: Metabolism > Energy metabolism

Modules complete in this genome
* Phosphate acetyltransferase-acetate kinase pathway, acetyl-CoA => acetate (M00579)
